Organism: Kosakonia quasisacchari. Proteins placed by automatic annotation (unreviewed entries).

Sub-pathway: IMP from 5-formamido-1-(5-phospho-D-ribosyl)imidazole-4-carboxamide
Step 1 of 1: IMP cyclohydrolase (EC 3.5.4.10); phosphoribosylaminoimidazolecarboxamide formyltransferase (EC 2.1.2.3). Genes: purH (E0L21_23045, A0A4R0GPJ7)
  IMP + H2O = 5-formamido-1-(5-phospho-D-ribosyl)imidazole-4-carboxamide [RHEA:18445]
  (6R)-10-formyltetrahydrofolate + 5-amino-1-(5-phospho-beta-D-ribosyl)imidazole-4-carboxamide = 5-formamido-1-(5-phospho-D-ribosyl)imidazole-4-carboxamide + (6S)-5,6,7,8-tetrahydrofolate [RHEA:22192]

Sub-pathway: N(1)-(5-phospho-D-ribosyl)glycinamide from 5-phospho-alpha-D-ribose 1-diphosphate
Step 1 of 2: amidophosphoribosyltransferase (EC 2.4.2.14). Genes: purF (E0L21_03470, A0A4R0HW79)
  5-phospho-beta-D-ribosylamine + L-glutamate + diphosphate = 5-phospho-alpha-D-ribose 1-diphosphate + L-glutamine + H2O [RHEA:14905]
Step 2 of 2: phosphoribosylamine--glycine ligase (EC 6.3.4.13). Genes: purD (E0L21_23050, A0A4R0GP26)
  5-phospho-beta-D-ribosylamine + glycine + ATP = N(1)-(5-phospho-beta-D-ribosyl)glycinamide + ADP + phosphate + H(+) [RHEA:17453]

Sub-pathway: N(2)-formyl-N(1)-(5-phospho-D-ribosyl)glycinamide from N(1)-(5-phospho-D-ribosyl)glycinamide (10-formyl THF route)
Step 1 of 1: phosphoribosylglycinamide formyltransferase 1 (EC 2.1.2.2). Genes: purN (E0L21_02625, A0A4R0HUL5)
  N(1)-(5-phospho-beta-D-ribosyl)glycinamide + (6R)-10-formyltetrahydrofolate = N(2)-formyl-N(1)-(5-phospho-beta-D-ribosyl)glycinamide + (6S)-5,6,7,8-tetrahydrofolate + H(+) [RHEA:15053]

Sub-pathway: N(2)-formyl-N(1)-(5-phospho-D-ribosyl)glycinamide from N(1)-(5-phospho-D-ribosyl)glycinamide (formate route)
Step 1 of 1: phosphoribosylglycinamide formyltransferase 2 (EC 6.3.1.21). Genes: purT (E0L21_11500, A0A4R0HBU4)
  N(1)-(5-phospho-beta-D-ribosyl)glycinamide + formate + ATP = N(2)-formyl-N(1)-(5-phospho-beta-D-ribosyl)glycinamide + ADP + phosphate + H(+) [RHEA:24829]

Sub-pathway: 5-amino-1-(5-phospho-D-ribosyl)imidazole from N(2)-formyl-N(1)-(5-phospho-D-ribosyl)glycinamide
Step 1 of 2: phosphoribosylformylglycinamidine synthase (EC 6.3.5.3). Genes: purL (E0L21_02335, A0A4R0HX78)
  N(2)-formyl-N(1)-(5-phospho-beta-D-ribosyl)glycinamide + L-glutamine + ATP + H2O = 2-formamido-N(1)-(5-O-phospho-beta-D-ribosyl)acetamidine + L-glutamate + ADP + phosphate + H(+) [RHEA:17129]
Step 2 of 2: phosphoribosylformylglycinamidine cyclo-ligase (EC 6.3.3.1). Genes: purM (E0L21_02630, A0A4R0I215)
  2-formamido-N(1)-(5-O-phospho-beta-D-ribosyl)acetamidine + ATP = 5-amino-1-(5-phospho-beta-D-ribosyl)imidazole + ADP + phosphate + H(+) [RHEA:23032]

Sub-pathway: 5-amino-1-(5-phospho-D-ribosyl)imidazole-4-carboxylate from 5-amino-1-(5-phospho-D-ribosyl)imidazole (N5-CAIR route)
Step 1 of 2: 5-(carboxyamino)imidazole ribonucleotide synthase (EC 6.3.4.18). Genes: purK (E0L21_00350, A0A4R0HW59)
  5-amino-1-(5-phospho-beta-D-ribosyl)imidazole + hydrogencarbonate + ATP = 5-carboxyamino-1-(5-phospho-D-ribosyl)imidazole + ADP + phosphate + 2 H(+) [RHEA:19317]
Step 2 of 2: 5-(carboxyamino)imidazole ribonucleotide mutase (EC 5.4.99.18). Genes: purE (E0L21_00355, A0A4R0HSM6)
  5-carboxyamino-1-(5-phospho-D-ribosyl)imidazole + H(+) = 5-amino-1-(5-phospho-D-ribosyl)imidazole-4-carboxylate [RHEA:13193]

Sub-pathway: 5-amino-1-(5-phospho-D-ribosyl)imidazole-4-carboxamide from 5-amino-1-(5-phospho-D-ribosyl)imidazole-4-carboxylate
Step 1 of 2: phosphoribosylaminoimidazolesuccinocarboxamide synthase (EC 6.3.2.6). Genes: purC (E0L21_02745, A0A4R0HVR9)
  5-amino-1-(5-phospho-D-ribosyl)imidazole-4-carboxylate + L-aspartate + ATP = (2S)-2-[5-amino-1-(5-phospho-beta-D-ribosyl)imidazole-4-carboxamido]succinate + ADP + phosphate + 2 H(+) [RHEA:22628]
Step 2 of 2: adenylosuccinate lyase (EC 4.3.2.2). Genes: E0L21_17860 (A0A4R0GW96)
  (2S)-2-[5-amino-1-(5-phospho-beta-D-ribosyl)imidazole-4-carboxamido]succinate = 5-amino-1-(5-phospho-beta-D-ribosyl)imidazole-4-carboxamide + fumarate [RHEA:23920]
  N(6)-(1,2-dicarboxyethyl)-AMP = fumarate + AMP [RHEA:16853]

Sub-pathway: formate from 10-formyl-5,6,7,8-tetrahydrofolate
Step 1 of 1: formyltetrahydrofolate deformylase (EC 3.5.1.10). Genes: purU (E0L21_10905, A0A4R0HGR4)
  (6R)-10-formyltetrahydrofolate + H2O = (6S)-5,6,7,8-tetrahydrofolate + formate + H(+) [RHEA:19833]

Pathway: IMP biosynthesis via de novo pathway (purine metabolism) in Kosakonia quasisacchari.
